UMP biosynthesis via salvage pathway in Stackebrandtia endophytica

Class: Pyrimidine metabolism. Proteins placed by automatic annotation (unreviewed entries).

Sub-pathway: UMP from uracil
Step 1 of 1: uracil phosphoribosyltransferase (EC 2.4.2.9). Genes: FB566_1364 (A0A543ATD4)
  UMP + diphosphate = 5-phospho-alpha-D-ribose 1-diphosphate + uracil [RHEA:13017]
